LPS lipid A biosynthesis in Enterococcus italicus DSM 15952

Class: Bacterial outer membrane biogenesis. Proteins placed by automatic annotation (unreviewed entries).

Member: glucosamine-1-phosphate N-acetyltransferase (EC 2.3.1.157); UDP-N-acetylglucosamine diphosphorylase (EC 2.7.7.23). Genes: glmU (HMPREF9088_0750, E6LEG0)
  alpha-D-glucosamine 1-phosphate + acetyl-CoA = N-acetyl-alpha-D-glucosamine 1-phosphate + CoA + H(+) [RHEA:13725]
  N-acetyl-alpha-D-glucosamine 1-phosphate + UTP + H(+) = UDP-N-acetyl-alpha-D-glucosamine + diphosphate [RHEA:13509]
